A KEGG organism pathway
Organism: Gordonia phthalatica (Prokaryotes > Bacteria > Actinomycetota > Gordonia)
Derived from the reference map by orthology, which does not show that the pathway is active here.
Only part of this genome's gene assignments is listed here.

Reactions
  Formamide => Ammonia. Formamide + H2O <=> Formate + Ammonia (R00524, EC 3.5.1.49). Catalysed by formamidase: ACH46_14335.
  Dhurrin => (S)-4-Hydroxymandelonitrile. Dhurrin + H2O <=> (S)-4-Hydroxymandelonitrile + beta-D-Glucose (R10035, EC 3.2.1.21). Catalysed by beta-glucosidase: ACH46_04670.
  Glycine <=> L-Serine. 5,10-Methylenetetrahydrofolate + Glycine + H2O <=> Tetrahydrofolate + L-Serine (R00945, EC 2.1.2.1). Catalysed by glycine hydroxymethyltransferase: ACH46_05355, ACH46_07200.
  Prunasin => Mandelonitrile. Prunasin + H2O <=> Mandelonitrile + D-Glucose (R02558, EC 3.2.1.21). Catalysed by beta-glucosidase: ACH46_04670.
  Amygdalin => Prunasin. Prunasin + D-Glucose <=> Amygdalin + H2O (R02985, EC 3.2.1.21). Catalysed by beta-glucosidase: ACH46_04670.
  Lotaustralin => (2R)-2-Hydroxy-2-methylbutanenitrile. Lotaustralin + H2O <=> (2R)-2-Hydroxy-2-methylbutanenitrile + beta-D-Glucose (R10039, EC 3.2.1.21). Catalysed by beta-glucosidase: ACH46_04670.
  Linamarin => Acetone cyanohydrin. Linamarin + H2O <=> Acetone cyanohydrin + beta-D-Glucose (R10040, EC 3.2.1.21). Catalysed by beta-glucosidase: ACH46_04670.

The pathway described above: Cyanoamino acid metabolism - Gordonia phthalatica
KEGG pathway goq00460
Class: Metabolism > Metabolism of other amino acids
